# Acarbose and validamycin biosynthesis - Xenorhabdus griffiniae
KEGG pathway xgr00525
Organism: Xenorhabdus griffiniae (Prokaryotes > Bacteria > Enterobacteria > Xenorhabdus)
Projected from a reference pathway through KEGG orthologs, so not all of it need apply to this organism.
Only part of this genome's gene assignments is listed here.
Class: Metabolism > Biosynthesis of other secondary metabolites

Reactions
D-Glucose 1-phosphate => dTDP-glucose. dTTP + D-Glucose 1-phosphate <=> Diphosphate + dTDP-glucose (R02328, EC 2.7.7.24). Catalysed by glucose-1-phosphate thymidylyltransferase: rfbA (QL128_19690).
dTDP-glucose => dTDP-4-oxo-6-deoxy-D-glucose. dTDP-glucose <=> dTDP-4-oxo-6-deoxy-D-glucose + H2O (R06513, EC 4.2.1.46). Catalysed by dTDP-glucose 4,6-dehydratase: rffG (QL128_19695).
